Pathway: Starch and sucrose metabolism - Talaromyces marneffei
KEGG pathway tmf00500
Organism: Talaromyces marneffei (Eukaryotes > Fungi > Ascomycetes > Eurotiomycetes)
Genes are placed on KEGG's reference pathway by orthology. The organism may not use every step.
Class: Metabolism > Carbohydrate metabolism

Glycogen degradation, glycogen => glucose-6P (module M00855, complete in this genome):
1. Starch => D-Glucose 1-phosphate. Starch + Orthophosphate <=> Amylose + D-Glucose 1-phosphate (R02111, EC 2.4.1.1). Catalysed by glycogen phosphorylase: EYB26_002953; glycogen debranching enzyme: EYB26_004946.
2. D-Glucose 1-phosphate <=> D-Glucose 6-phosphate (R08639, EC 5.4.2.2). Catalysed by phosphoglucomutase: EYB26_004807, EYB26_000179.

Glycogen biosynthesis, glucose-1P => glycogen/starch (module M00854, partly present):
1. D-Glucose 1-phosphate => UDP-glucose. UTP + D-Glucose 1-phosphate <=> Diphosphate + UDP-glucose (R00289, EC 2.7.7.9). Catalysed by UTP--glucose-1-phosphate uridylyltransferase: EYB26_000083.
2. UDP-glucose => Amylose. UDP-glucose + Amylose <=> UDP + Amylose (R00292, EC 2.4.1.11). Catalysed by glycogen synthase: EYB26_004149.
3. From the substrate of step 1: D-Glucose 1-phosphate => ADP-glucose. Reaction R00948. No gene is listed for this step.
4. ADP-glucose => Amylose. Reaction R02421. No gene is listed for this step.
5. Amylose <=> Starch (R02110, EC 2.4.1.18). Catalysed by 1,4-alpha-glucan branching enzyme: EYB26_005484.

Further reactions:
- D-Glucose => D-Glucose 6-phosphate. ATP + D-Glucose <=> ADP + D-Glucose 6-phosphate (R00299, EC 2.7.1.1). Catalysed by hexokinase: EYB26_001345, EYB26_002848, EYB26_005540, EYB26_000234, EYB26_000312.
- alpha,alpha-Trehalose => D-Glucose. alpha,alpha-Trehalose + H2O <=> 2 D-Glucose (R00010, EC 3.2.1.28). Catalysed by alpha,alpha-trehalase: EYB26_004090.
- D-Glucose 6-phosphate <=> D-Fructose 6-phosphate (R00771, EC 5.3.1.9). Catalysed by glucose-6-phosphate isomerase: EYB26_004763.
- UDP-glucose + D-Glucose 6-phosphate => alpha,alpha'-Trehalose 6-phosphate. UDP-glucose + alpha-D-Glucose 6-phosphate <=> UDP + alpha,alpha'-Trehalose 6-phosphate (R02737, EC 2.4.1.15). Catalysed by trehalose 6-phosphate synthase: EYB26_003951, EYB26_007943, EYB26_009228; trehalose 6-phosphate synthase/phosphatase: EYB26_009090.
- alpha,alpha'-Trehalose 6-phosphate => D-Glucose + D-Glucose 6-phosphate. H2O + alpha,alpha'-Trehalose 6-phosphate <=> D-Glucose + D-Glucose 6-phosphate (R00837, EC 3.2.1.93). Catalysed by trehalose-6-phosphate hydrolase: EYB26_008804.
- alpha,alpha'-Trehalose 6-phosphate => alpha,alpha-Trehalose. alpha,alpha'-Trehalose 6-phosphate + H2O <=> alpha,alpha-Trehalose + Orthophosphate (R02778, EC 3.1.3.12). Catalysed by trehalose 6-phosphate synthase/phosphatase: EYB26_009090.
- Cellulose => Cellobiose. Cellulose + H2O <=> Cellulose + Cellobiose (R02886, EC 3.2.1.91). Catalysed by cellulose 1,4-beta-cellobiosidase: EYB26_006800; cellulose 1,4-beta-cellobiosidase: EYB26_008578.
- Cellobiose => D-Glucose. Cellobiose + H2O <=> 2 D-Glucose (R00306, EC 3.2.1.21). Catalysed by beta-glucosidase: EYB26_006071, EYB26_007968; beta-glucosidase: EYB26_000903, EYB26_002102, EYB26_002210, EYB26_004290, EYB26_006672, EYB26_007058, EYB26_009962, EYB26_002647.
- Cellulose => Cellodextrin. Cellulose + H2O <=> Cellulose + Cellodextrin (R11307, EC 3.2.1.4). Catalysed by endoglucanase: EYB26_006359, EYB26_007566, EYB26_008421; cellulase: EYB26_009377.
- Cellodextrin => Cellobiose + D-Glucose. Cellodextrin + (n-2) H2O <=> (n-2) D-Glucose + Cellobiose (R02887, EC 3.2.1.21). Catalysed by beta-glucosidase: EYB26_006071, EYB26_007968; beta-glucosidase: EYB26_000903, EYB26_002102, EYB26_002210, EYB26_004290, EYB26_006672, EYB26_007058, EYB26_009962, EYB26_002647.
- Cellodextrin <=> Cellobiose (R11308, EC 3.2.1.4, 3.2.1.91). Catalysed by endoglucanase: EYB26_006359, EYB26_007566, EYB26_008421; cellulose 1,4-beta-cellobiosidase: EYB26_006800; cellulase: EYB26_009377; cellulose 1,4-beta-cellobiosidase: EYB26_008578.
- ADP-glucose => D-Glucose 1-phosphate. ADP-glucose + H2O <=> AMP + D-Glucose 1-phosphate (R00951, EC 3.6.1.21). Catalysed by ADP-sugar diphosphatase: EYB26_004418.
- Starch => D-Glucose. Starch + H2O <=> D-Glucose + Starch (R01790, EC 3.2.1.3). Catalysed by glucoamylase: EYB26_006864, EYB26_006875.
- Starch <=> Dextrin + Maltose (R02112, EC 3.2.1.1). Catalysed by alpha-amylase: EYB26_002491, EYB26_002665, EYB26_006863, EYB26_007864.
- Maltose => D-Glucose. Maltose + H2O <=> 2 D-Glucose (R00028, EC 3.2.1.20). Catalysed by alpha-glucosidase: EYB26_006601, EYB26_000046, EYB26_009307.
- Dextrin => D-Glucose. Dextrin + H2O <=> D-Glucose + Dextrin (R01791, EC 3.2.1.3). Catalysed by glucoamylase: EYB26_006864, EYB26_006875.
- Maltodextrin => Maltose. Maltodextrin + H2O <=> Maltose (R11262, EC 3.2.1.1). Catalysed by alpha-amylase: EYB26_002491, EYB26_002665, EYB26_006863, EYB26_007864.
- Sucrose => D-Glucose + D-Fructose. Sucrose + H2O <=> D-Fructose + D-Glucose (R00801, EC 3.2.1.20). Catalysed by alpha-glucosidase: EYB26_006601, EYB26_000046, EYB26_009307.
- D-Fructose => D-Fructose 6-phosphate. ATP + D-Fructose <=> ADP + D-Fructose 6-phosphate (R00760, EC 2.7.1.1). Catalysed by hexokinase: EYB26_001345, EYB26_002848, EYB26_005540, EYB26_000234, EYB26_000312.
- UDP-glucose => 1,3-beta-D-Glucan. UDP-glucose + 1,3-beta-D-Glucan <=> UDP + 1,3-beta-D-Glucan (R03118, EC 2.4.1.34). Catalysed by 1,3-beta-glucan synthase: EYB26_004046.
- 1,3-beta-D-Glucan => D-Glucose. 1,3-beta-D-Glucan + H2O <=> D-Glucose + 1,3-beta-D-Glucan (R00308, EC 3.2.1.39, 3.2.1.58). Catalysed by glucan endo-1,3-beta-D-glucosidase: EYB26_007838; glucan 1,3-beta-glucosidase: EYB26_001479, EYB26_002705, EYB26_003838, EYB26_008144, EYB26_009397, EYB26_009493.
- beta-D-Glucoside => D-Glucose. beta-D-Glucoside + H2O <=> D-Glucose + ROH (R03527, EC 3.2.1.21). Catalysed by beta-glucosidase: EYB26_006071, EYB26_007968; beta-glucosidase: EYB26_000903, EYB26_002102, EYB26_002210, EYB26_004290, EYB26_006672, EYB26_007058, EYB26_009962, EYB26_002647.

Other genes on the map:
- EYB26_007942: uncharacterized protein [K22337]

Modules complete in this genome:
- Glycogen degradation, glycogen => glucose-6P (M00855)
